7,8-dihydroneopterin triphosphate biosynthesis in Ectothiorhodospira magna

Class: Cofactor biosynthesis. Proteins placed by automatic annotation (unreviewed entries).

Sub-pathway: 7,8-dihydroneopterin triphosphate from GTP
Step 1 of 1: GTP cyclohydrolase I (EC 3.5.4.16). Genes: folE (SAMN05421693_101133, A0A1H8Z1H0), folE2 (SAMN05421693_12623, A0A1H9FFD1)
  GTP + H2O = 7,8-dihydroneopterin 3'-triphosphate + formate + H(+) [RHEA:17473]
